Organism: Triticum turgidum
Source: MapMan bin assignment (PLAZA 5.0)

Genes assigned to this bin (4):
TRITD1Bv1G101530, TRITD1Av1G098900, TRITD3Av1G275490, TRITD3Bv1G272190

MapMan bin: Protein translocation > mitochondrion > inner mitochondrion membrane TIM translocation system > component Pam16
Identifier: 23.2.3.1
Parent bin: Protein translocation > mitochondrion > inner mitochondrion membrane TIM translocation system
